Malonyl-CoA biosynthesis in Humisphaera borealis

Class: Lipid metabolism. Proteins placed by automatic annotation (unreviewed entries).

Sub-pathway: malonyl-CoA from acetyl-CoA
Step 1 of 1: biotin carboxylase (EC 6.3.4.14). Genes: accC (IPV69_24320, A0A7M2WV06)
  N(6)-biotinyl-L-lysyl-[protein] + hydrogencarbonate + ATP = N(6)-carboxybiotinyl-L-lysyl-[protein] + ADP + phosphate + H(+) [RHEA:13501]
Step 1 of 1: acetyl-CoA carboxytransferase (EC 2.1.3.15). Genes: accA (IPV69_08800, A0A7M2X122), accD (IPV69_04360, A0A7M2X3U4)
  N(6)-carboxybiotinyl-L-lysyl-[protein] + acetyl-CoA = N(6)-biotinyl-L-lysyl-[protein] + malonyl-CoA [RHEA:54728]
